Organism: Vanilla planifolia. Proteins placed by automatic annotation (unreviewed entries).

Sub-pathway: (S)-tetrahydrodipicolinate from L-aspartate
Step 1 of 4: aspartate kinase (EC 2.7.2.4). Genes: HPP92_023030 (A0A835PS01), HPP92_001934 (A0A835VHE8)
  L-aspartate + ATP = 4-phospho-L-aspartate + ADP [RHEA:23776]
Step 1 of 4: aspartate kinase (EC 2.7.2.4); homoserine dehydrogenase (EC 1.1.1.3). Genes: HPP92_021926 (A0A835PXH3)
  L-aspartate + ATP = 4-phospho-L-aspartate + ADP [RHEA:23776]
  L-homoserine + NAD(+) = L-aspartate 4-semialdehyde + NADH + H(+) [RHEA:15757]
Step 3 of 4: 4-hydroxy-tetrahydrodipicolinate synthase (EC 4.3.3.7). Genes: HPP92_025608 (A0A835PGX8)
  L-aspartate 4-semialdehyde + pyruvate = (2S,4S)-4-hydroxy-2,3,4,5-tetrahydrodipicolinate + H2O + H(+) [RHEA:34171]

Sub-pathway: DL-2,6-diaminopimelate from LL-2,6-diaminopimelate
Step 1 of 1: diaminopimelate epimerase (EC 5.1.1.7). Genes: HPP92_019459 (A0A835UJV3)
  (2S,6S)-2,6-diaminopimelate = meso-2,6-diaminopimelate [RHEA:15393]

Pathway: L-lysine biosynthesis via DAP pathway (amino-acid biosynthesis) in Vanilla planifolia.
